CTP biosynthesis via de novo pathway in Baekduia soli

Class: Pyrimidine metabolism. Proteins placed by automatic annotation (unreviewed entries).

Sub-pathway: UDP from UMP (UMPK route)
Step 1 of 1: UMP kinase (EC 2.7.4.22). Genes: pyrH (FSW04_17060, A0A5B8U7N3)
  UMP + ATP = UDP + ADP [RHEA:24400]

Sub-pathway: CTP from UDP
Step 2 of 2: CTP synthase (glutamine hydrolyzing) (EC 6.3.4.2). Genes: pyrG (FSW04_17825, A0A5B8U9E2)
  UTP + L-glutamine + ATP + H2O = CTP + L-glutamate + ADP + phosphate + 2 H(+) [RHEA:26426]
  UTP + NH4(+) + ATP = CTP + ADP + phosphate + 2 H(+) [RHEA:16597]
  L-glutamine + H2O = L-glutamate + NH4(+) [RHEA:15889]
